GMP biosynthesis in Sanguibacter antarcticus

Class: Purine metabolism. Proteins placed by automatic annotation (unreviewed entries).

Sub-pathway: GMP from XMP (L-Gln route)
Step 1 of 1: GMP synthase (glutamine-hydrolyzing) (EC 6.3.5.2). Genes: guaA (ATL42_1834, A0A2A9E6H2)
  XMP + L-glutamine + ATP + H2O = GMP + L-glutamate + AMP + diphosphate + 2 H(+) [RHEA:11680]
